# RIG-I-like receptor signaling pathway - Dromaius novaehollandiae (emu)
KEGG pathway dne04622
Organism: Dromaius novaehollandiae (emu) (Eukaryotes > Animals > Birds > Palaeognathae)
Genes are placed on KEGG's reference pathway by orthology. The organism may not use every step.
Class: Organismal Systems > Immune system

Specific families of pattern recognition receptors are responsible for detecting viral pathogens and generating innate immune responses. Non-self RNA appearing in a cell as a result of intracellular viral replication is recognized by a family of cytosolic RNA helicases termed RIG-I-like receptors (RLRs). The RLR proteins include RIG-I, MDA5, and LGP2 and are expressed in both immune and nonimmune cells. Upon recognition of viral nucleic acids, RLRs recruit specific intracellular adaptor proteins to initiate signaling pathways that lead to the synthesis of type I interferon and other inflammatory cytokines, which are important for eliminating viruses.

[Interactions and regulation (reference wiring, genes placed by orthology)]
  112982578 [TRIM25] activates RIGI by ubiquitination.
  RIGI activates MAVS.
  MAVS binds TRAF3, TRADD, TRAF2 and TRAF6/112983104 [TRAF6].
  TRADD binds TRAF3, TANK and the complex of FADD + RIPK1.
  TRAF3 binds TANK.
  TRAF2 activates MAP3K7.
  MAP3K7 indirectly activates NFKB1 and MAPK13 group (MAPK13, MAPK14, MAPK12, MAPK11).
  NFKB1 induces expression of IL12A/IL12B and 112985147 [CXCL10].
  TRAF6/112983104 [TRAF6] activates MAP3K1.
  MAP3K1 indirectly activates NFKB1, MAPK9/MAPK10/MAPK8 and MAPK13 group.
  CYLD/112991281 [CYLD] inhibits RIGI.
  RNF125 inhibits RIGI by ubiquitination.
  The complex of ATG5 + ATG12 binds RIGI and MAVS.
  STING1 binds MAVS.
  SIKE1 inhibits IKBKE.
  DDX3X binds TBK1.
  ADAR inhibits RNA.
  DHX58 inhibits RIGI.
  DHX58 activates IFIH1.
  IFIH1 activates MAVS.
  TKFC inhibits IFIH1.
  RNF125 inhibits IFIH1 by ubiquitination.
  ZNFX1 activates MAVS.
  NLRX1 inhibits MAVS.
  The complex of IKBKE + TBK1 activates IRF7 by phosphorylation.
  FADD activates the complex of CASP8/112988375 [CASP8] + CASP10.
  The complex of CASP8/112988375 [CASP8] + CASP10 indirectly activates the complex of CHUK + IKBKB.
  IKBKB phosphorylates NFKBIA.
  NFKBIA dissociates from NFKB1.

[Genes]
  TKFC (112988669): triokinase/FMN cyclase [K00863; EC 2.7.1.28, 2.7.1.29, 4.6.1.15]
  FADD (112979977): FAS-associated death domain protein [K02373]
  NFKB1 (112988445): nuclear factor NF-kappa-B p105 subunit isoform X1 [K02580]
  RIPK1 (112992029): receptor-interacting serine/threonine-protein kinase 1 [K02861; EC 2.7.11.1]
  TRADD (112984292): tumor necrosis factor receptor type 1-associated DEATH domain protein [K03171]
  TRAF2 (112986768): TNF receptor-associated factor 2 isoform X1 [K03173; EC 2.3.2.27]
  TRAF3 (112989906): TNF receptor-associated factor 3 [K03174]
  TRAF6 (112981786): TNF receptor-associated factor 6-like [K03175; EC 2.3.2.27]
  112983104: TNF receptor-associated factor 6-like [K03175; EC 2.3.2.27]
  CASP8 (112988234): caspase-8 [K04398; EC 3.4.22.61]
  112988375: caspase-8-like isoform X1 [K04398; EC 3.4.22.61]
  CASP10 (112987710): caspase-10 isoform X1 [K04400; EC 3.4.22.63]
  MAP3K1 (112995770): mitogen-activated protein kinase kinase kinase 1 [K04416; EC 2.7.11.25]
  MAP3K7 (112979338): mitogen-activated protein kinase kinase kinase 7 isoform X1 [K04427; EC 2.7.11.25]
  MAPK9 (112984234): mitogen-activated protein kinase 9 isoform X1 [K04440; EC 2.7.11.24]
  MAPK10 (112984720): mitogen-activated protein kinase 10 isoform X1 [K04440; EC 2.7.11.24]
  MAPK8 (112989234): mitogen-activated protein kinase 8 isoform X1 [K04440; EC 2.7.11.24]
  MAPK13 (112990255): mitogen-activated protein kinase 13 isoform X1 [K04441; EC 2.7.11.24]
  MAPK14 (112990256): mitogen-activated protein kinase 14 isoform X1 [K04441; EC 2.7.11.24]
  MAPK12 (112990935): mitogen-activated protein kinase 12 isoform X1 [K04441; EC 2.7.11.24]
  MAPK11 (112990942): mitogen-activated protein kinase 11 isoform X1 [K04441; EC 2.7.11.24]
  CHUK (112981613): inhibitor of nuclear factor kappa-B kinase subunit alpha-like [K04467; EC 2.7.11.10]
  NFKBIA (112980324): NF-kappa-B inhibitor alpha [K04734]
  IL12A (112981307): interleukin 12A [K05406]
  TBK1 (112978730): serine/threonine-protein kinase TBK1 isoform X1 [K05410; EC 2.7.11.10]
  IL12B (112994363): interleukin 12B [K05425]
  IKBKB (112990458): inhibitor of nuclear factor kappa-B kinase subunit beta [K07209; EC 2.7.11.10]
  IKBKE (112990380): inhibitor of nuclear factor kappa-B kinase subunit epsilon isoform X1 [K07211; EC 2.7.11.10]
  ATG12 (112985809): ubiquitin-like protein ATG12 [K08336]
  ATG5 (112995178): autophagy protein 5 isoform X1 [K08339]
  CYLD (112984364): ubiquitin carboxyl-terminal hydrolase CYLD isoform X1 [K08601; EC 3.4.19.12]
  112991281: ubiquitin carboxyl-terminal hydrolase CYLD-like [K08601; EC 3.4.19.12]
  IRF7 (112987949): interferon regulatory factor 7 [K09447]
  PIN1 (112992118): peptidyl-prolyl cis-trans isomerase NIMA-interacting 1 isoform X1 [K09578; EC 5.2.1.8]
  112982578: E3 ubiquitin/ISG15 ligase TRIM25-like [K10652; EC 2.3.2.27]
  DDX3X (112992285): ATP-dependent RNA helicase DDX3X [K11594; EC 5.6.2.7]
  RNF125 (112994935): E3 ubiquitin-protein ligase RNF125 [K12170; EC 2.3.2.27]
  RIGI (112983411): probable ATP-dependent RNA helicase DDX58 [K12646; EC 5.6.2.6]
  IFIH1 (112979912): interferon-induced helicase C domain-containing protein 1 [K12647; EC 5.6.2.6]
  MAVS (112996370): mitochondrial antiviral-signaling protein [K12648]
  DHX58 (112992603): probable ATP-dependent RNA helicase DHX58 [K12649; EC 5.6.2.6]
  TANK (112980001): TRAF family member-associated NF-kappa-B activator [K12650]
  AZI2 (112982421): 5-azacytidine-induced protein 2 [K12651]
  112990731: 5-azacytidine-induced protein 2 [K12651]
  TBKBP1 (112992133): TANK-binding kinase 1-binding protein [K12652]
  NLRX1 (112986545): NLR family member X1 [K12653]
  STING1 (112986299): stimulator of interferon genes protein [K12654]
  SIKE1 (112990335): suppressor of IKBKE 1 [K12656]
  112985147: C-X-C motif chemokine 10 [K12671]
  ADAR (112995108): double-stranded RNA-specific adenosine deaminase [K12968; EC 3.5.4.37]
  ZNFX1 (112992161): NFX1-type zinc finger-containing protein 1 [K27391]
